Pathway: Lysine biosynthesis - Thermohahella caldifontis
KEGG pathway tcd00300
Organism: Thermohahella caldifontis (Prokaryotes > Bacteria > other Gammaproteobacteria > Thermohahella)
Genes are placed on KEGG's reference pathway by orthology. The organism may not use every step.
Only part of this genome's gene assignments is listed here.
Class: Metabolism > Amino acid metabolism

Lysine biosynthesis, succinyl-DAP pathway, aspartate => lysine (module M00016, complete in this genome)
(1) L-Aspartate => 4-Phospho-L-aspartate. Reaction R00480.
(2) 4-Phospho-L-aspartate => L-Aspartate 4-semialdehyde. L-Aspartate 4-semialdehyde + Orthophosphate + NADP+ <=> 4-Phospho-L-aspartate + NADPH + H+ (R02291, EC 1.2.1.11). Catalysed by aspartate-semialdehyde dehydrogenase: asd (AAIA72_02595).
(3) L-Aspartate 4-semialdehyde => (2S,4S)-4-Hydroxy-2,3,4,5-tetrahydrodipicolinate. L-Aspartate 4-semialdehyde + Pyruvate <=> (2S,4S)-4-Hydroxy-2,3,4,5-tetrahydrodipicolinate + H2O (R10147, EC 4.3.3.7). Catalysed by 4-hydroxy-tetrahydrodipicolinate synthase: dapA (AAIA72_05790).
(4) (2S,4S)-4-Hydroxy-2,3,4,5-tetrahydrodipicolinate => 2,3,4,5-Tetrahydrodipicolinate. 2,3,4,5-Tetrahydrodipicolinate + NAD+ + H2O <=> (2S,4S)-4-Hydroxy-2,3,4,5-tetrahydrodipicolinate + NADH + H+ (R04198, EC 1.17.1.8). Catalysed by 4-hydroxy-tetrahydrodipicolinate reductase: dapB (AAIA72_15955). Alternatively: 2,3,4,5-Tetrahydrodipicolinate + NADP+ + H2O <=> (2S,4S)-4-Hydroxy-2,3,4,5-tetrahydrodipicolinate + NADPH + H+ (R04199, EC 1.17.1.8). Catalysed by 4-hydroxy-tetrahydrodipicolinate reductase: dapB.
(5) 2,3,4,5-Tetrahydrodipicolinate => N-Succinyl-2-L-amino-6-oxoheptanedioate. Succinyl-CoA + 2,3,4,5-Tetrahydrodipicolinate + H2O <=> CoA + N-Succinyl-2-L-amino-6-oxoheptanedioate (R04365, EC 2.3.1.117). Catalysed by 2,3,4,5-tetrahydropyridine-2,6-dicarboxylate N-succinyltransferase: dapD (AAIA72_05990).
(6) N-Succinyl-2-L-amino-6-oxoheptanedioate <=> N-Succinyl-LL-2,6-diaminoheptanedioate. N-Succinyl-LL-2,6-diaminoheptanedioate + 2-Oxoglutarate <=> N-Succinyl-2-L-amino-6-oxoheptanedioate + L-Glutamate (R04475, EC 2.6.1.17). Catalysed by acetylornithine/N-succinyldiaminopimelate aminotransferase: AAIA72_07740.
(7) N-Succinyl-LL-2,6-diaminoheptanedioate => LL-2,6-Diaminoheptanedioate. N-Succinyl-LL-2,6-diaminoheptanedioate + H2O <=> Succinate + LL-2,6-Diaminoheptanedioate (R02734, EC 3.5.1.18). Catalysed by succinyl-diaminopimelate desuccinylase: dapE (AAIA72_05995).
(8) LL-2,6-Diaminoheptanedioate <=> meso-2,6-Diaminoheptanedioate (R02735, EC 5.1.1.7). Catalysed by diaminopimelate epimerase: dapF (AAIA72_13730).
(9) meso-2,6-Diaminoheptanedioate => L-Lysine. meso-2,6-Diaminoheptanedioate <=> L-Lysine + CO2 (R00451, EC 4.1.1.20). Catalysed by diaminopimelate decarboxylase: lysA (AAIA72_13735).

Further reactions
- UDP-N-acetylmuramoyl-L-alanyl-gamma-D-glutamyl-meso-2,6-diaminopimelate => UDP-N-acetylmuramoyl-L-alanyl-D-glutamyl-6-carboxy-L-lysyl-D-alanyl-D-alanine. ATP + UDP-N-acetylmuramoyl-L-alanyl-gamma-D-glutamyl-meso-2,6-diaminopimelate + D-Alanyl-D-alanine <=> ADP + Orthophosphate + UDP-N-acetylmuramoyl-L-alanyl-D-glutamyl-6-carboxy-L-lysyl-D-alanyl-D-alanine (R04617, EC 6.3.2.10). Catalysed by UDP-N-acetylmuramoyl-tripeptide--D-alanyl-D-alanine ligase: murF (AAIA72_00155).

Modules complete in this genome
- Lysine biosynthesis, succinyl-DAP pathway, aspartate => lysine (M00016)
